A KEGG organism pathway
Organism: Nocardiopsis dassonvillei (Prokaryotes > Bacteria > Actinomycetota > Nocardiopsis)
Derived from the reference map by orthology, which does not show that the pathway is active here.

Reaction sequence 1:
1. L-Glutamate => N-Acetyl-L-glutamate. Acetyl-CoA + L-Glutamate <=> CoA + N-Acetyl-L-glutamate (R00259, EC 2.3.1.1). Catalysed by amino-acid N-acetyltransferase: Ndas_4989; glutamate N-acetyltransferase / amino-acid N-acetyltransferase: Ndas_3060, Ndas_4213; N-acetylglutamate synthase: Ndas_3309.
2. N-Acetyl-L-glutamate => N-Acetyl-L-glutamate 5-phosphate. ATP + N-Acetyl-L-glutamate <=> ADP + N-Acetyl-L-glutamate 5-phosphate (R02649, EC 2.7.2.8). Catalysed by acetylglutamate kinase: Ndas_3059.
3. N-Acetyl-L-glutamate 5-phosphate => N-Acetyl-L-glutamate 5-semialdehyde. N-Acetyl-L-glutamate 5-semialdehyde + Orthophosphate + NADP+ <=> N-Acetyl-L-glutamate 5-phosphate + NADPH + H+ (R03443, EC 1.2.1.38). Catalysed by N-acetyl-gamma-glutamyl-phosphate reductase: Ndas_3061.
4. N-Acetyl-L-glutamate 5-semialdehyde => N-Acetylornithine. N-Acetylornithine + 2-Oxoglutarate <=> N-Acetyl-L-glutamate 5-semialdehyde + L-Glutamate (R02283, EC 2.6.1.11). Catalysed by acetylornithine/N-succinyldiaminopimelate aminotransferase: Ndas_3058.
5. N-Acetylornithine => L-Ornithine. N-Acetylornithine + H2O <=> Acetate + L-Ornithine (R00669, EC 3.5.1.16). Catalysed by acetylornithine deacetylase: Ndas_2664. Alternatively: N-Acetylornithine + L-Glutamate <=> L-Ornithine + N-Acetyl-L-glutamate (R02282, EC 2.3.1.35). Catalysed by glutamate N-acetyltransferase / amino-acid N-acetyltransferase: Ndas_3060, Ndas_4213.

Reaction sequence 2:
1. Ammonia => L-Glutamine. ATP + L-Glutamate + Ammonia <=> ADP + Orthophosphate + L-Glutamine (R00253, EC 6.3.1.2). Catalysed by glutamine synthetase: Ndas_0924, Ndas_0932.
2. L-Glutamine => Carbamoyl phosphate. 2 ATP + L-Glutamine + HCO3- + H2O <=> 2 ADP + Orthophosphate + L-Glutamate + Carbamoyl phosphate (R00575, EC 6.3.5.5). Catalysed by carbamoyl-phosphate synthase large subunit: Ndas_3102, Ndas_3289; carbamoyl-phosphate synthase small subunit: Ndas_3103.
3. Carbamoyl phosphate => L-Citrulline. Carbamoyl phosphate + L-Ornithine <=> Orthophosphate + L-Citrulline (R01398, EC 2.1.3.3). Catalysed by ornithine carbamoyltransferase: Ndas_3057.
4. L-Citrulline => N-(L-Arginino)succinate. ATP + L-Citrulline + L-Aspartate <=> AMP + Diphosphate + N-(L-Arginino)succinate (R01954, EC 6.3.4.5). Catalysed by argininosuccinate synthase: Ndas_3484.
5. N-(L-Arginino)succinate => L-Arginine. N-(L-Arginino)succinate <=> Fumarate + L-Arginine (R01086, EC 4.3.2.1). Catalysed by argininosuccinate lyase: Ndas_3055.
6. L-Arginine => CO2 + Ammonia. L-Arginine + 2 H2O <=> L-Ornithine + CO2 + 2 Ammonia (R13308, EC 3.5.3.27). Catalysed by arginine dihydrolase: Ndas_2244.

Further reactions:
  N-Acetyl-L-citrulline => L-Citrulline. N-Acetyl-L-citrulline + H2O <=> Acetate + L-Citrulline (R09107, EC 3.5.1.16). Catalysed by acetylornithine deacetylase: Ndas_2664.
  L-Glutamate <=> Ammonia. L-Glutamate + NAD+ + H2O <=> 2-Oxoglutarate + Ammonia + NADH + H+ (R00243, EC 1.4.1.2). Catalysed by glutamate dehydrogenase: Ndas_3725.
  L-Glutamate <=> Ammonia. L-Glutamate + NADP+ + H2O <=> 2-Oxoglutarate + Ammonia + NADPH + H+ (R00248, EC 1.4.1.4). Catalysed by glutamate dehydrogenase (NADP+): Ndas_2044.
  L-Glutamine => Ammonia. L-Glutamine + H2O <=> L-Glutamate + Ammonia (R00256, EC 3.5.1.2, 6.3.5.5). Catalysed by glutaminase: Ndas_4418; carbamoyl-phosphate synthase large subunit: Ndas_3102, Ndas_3289; carbamoyl-phosphate synthase small subunit: Ndas_3103; phosphoribosylformylglycinamidine synthase subunit PurQ / glutaminase: Ndas_5412.
  2-Oxoglutarate => L-Glutamate. L-Aspartate + 2-Oxoglutarate <=> Oxaloacetate + L-Glutamate (R00355, EC 2.6.1.1). Catalysed by aspartate aminotransferase: Ndas_0583, Ndas_5107.

Compounds on the reference map, across all species:
CO2; Ammonia; L-Glutamate; 2-Oxoglutarate; L-Aspartate; L-Arginine; L-Glutamine; L-Ornithine; Urea; Fumarate; Carbamoyl phosphate; HCO3-; L-Citrulline; N-Acetylornithine; N-Acetyl-L-glutamate; Urea-1-carboxylate; N-Acetyl-L-glutamate 5-semialdehyde; N-(L-Arginino)succinate; N-Acetyl-L-glutamate 5-phosphate; N-Acetyl-L-citrulline; LysW-L-glutamate; LysW-L-glutamyl 5-phosphate; LysW-L-glutamate 5-semialdehyde; LysW-L-ornithine

This pathway is Arginine biosynthesis - Nocardiopsis dassonvillei.
KEGG pathway nda00220
Class: Metabolism > Amino acid metabolism

Modules complete in this genome:
  Ornithine biosynthesis, glutamate => ornithine (M00028)
  Arginine biosynthesis, ornithine => arginine (M00844)
  Ornithine-ammonia cycle (M00978)

Related pathways:
  Citrate cycle (TCA cycle); Pyrimidine metabolism; Alanine, aspartate and glutamate metabolism; Arginine and proline metabolism; D-Amino acid metabolism; Nitrogen metabolism
